Regulon: LOC104816443 targets
Species: Tarenaya hassleriana
Database: PlantRegMap
Product: NAC domain-containing protein 4
Method: promoter motif matches that lie in conserved elements or pass the FunTFBS conservation filter

Targets with a functional binding site (FunTFBS) (60):
LOC104798487, LOC104799156, LOC104799460, LOC104799770, LOC104800349, LOC104800432, LOC104801667, LOC104801668, LOC104803130, LOC104803252, LOC104805539, LOC104806143, LOC104806350, LOC104806561, LOC104806638, LOC104807325, LOC104807345, LOC104808280, LOC104810177, LOC104810751, LOC104810840, LOC104810868, LOC104810883, LOC104810884, LOC104810953,
LOC104811241, LOC104811434, LOC104811534, LOC104814297, LOC104814298, LOC104814701, LOC104814833, LOC104815134, LOC104815659, LOC104815793, LOC104815920, LOC104816443, LOC104816801, LOC104817469, LOC104817607, LOC104817720, LOC104817844, LOC104818512, LOC104818513, LOC104820197, LOC104822351, LOC104822510, LOC104822713, LOC104822744, LOC104822746,
LOC104823198, LOC104824384, LOC104824697, LOC104825063, LOC104825386, LOC104825641, LOC104826469, LOC104826970, LOC104826993, LOC104827699

Targets with a motif in a conserved element (143):
LOC104802601, LOC104804398, LOC104800140, LOC104823835, LOC104813642, LOC104801918, LOC104820268, LOC104806920, LOC104827756, LOC104807467, TRNAS-AGA, TRNAK-CUU, LOC104812188, LOC104822377, LOC104801033, LOC104804197, LOC104804183, LOC104812819, LOC104817733, LOC104805180, LOC104817151, LOC104823642, LOC104801328, LOC104817280, LOC104818456,
LOC104807605, LOC104812834, LOC104807168, LOC104825089, LOC104801277, LOC104819102, LOC104799475, LOC104801861, LOC104821284, LOC104802887, LOC104801058, LOC104810653, LOC104815607, LOC104826675, LOC104798927, LOC104822834, LOC104808640, LOC104807451, LOC104818228, LOC104809710, LOC104824252, LOC104800082, LOC104817906, LOC104805351, LOC104810750,
LOC104803603, LOC104804414, LOC104800449, LOC104824138, LOC104807991, LOC104816014, LOC104812710, LOC104820573, LOC104803073, LOC104813076, LOC104819072, LOC104825808, LOC104817154, LOC104824844, LOC104809589, LOC104817432, LOC104819456, LOC104811492, LOC104817881, LOC104817478, LOC104801985, LOC104802294, LOC104802406, LOC104801064, LOC104806714,
LOC104827085, LOC104820619, LOC104824244, LOC104798640, LOC104804397, LOC104824273, LOC104801159, LOC104802698, LOC104811664, LOC104824188, LOC104818079, LOC104827261, LOC104805793, LOC104816589, LOC104802237, LOC104819774, LOC104816426, LOC104815621, LOC104824204, LOC104816692, LOC104814420, LOC104805264, LOC104801056, LOC104813777, LOC104801063,
LOC104799476, LOC104820054, LOC104817661, LOC104813639, LOC104806220, LOC104809685, LOC104804185, LOC104801187, LOC104815580, LOC104812880, LOC104808758, LOC104819596, LOC104822039, LOC104827249, LOC104806839, LOC104820854, LOC104826827, LOC104822719, LOC104826187, LOC104825489, LOC104825865, LOC104822824, LOC104803387, LOC104802407, LOC104822705,
LOC104806256, LOC104803610, LOC104815129, LOC104812771, LOC104806509, LOC104805059, LOC104800071, LOC104799340, LOC104814083, LOC104809538, LOC104825091, LOC104812260, LOC104818486, LOC104825959, LOC104809530, LOC104798570, LOC104821180, LOC104805792
